# RNA processing > pre-mRNA splicing > spliceosome assembly and disassembly > Intron-Lariat Spliceosome (ILS) complex > component ILP1

Organism: Oryza sativa ssp. indica
Source: MapMan bin assignment (PLAZA 5.0)

Genes assigned to this bin (1):
- OsR498G0307382200.01

Identifier: 16.2.7.3.1
Parent bin: RNA processing > pre-mRNA splicing > spliceosome assembly and disassembly > Intron-Lariat Spliceosome (ILS) complex
